A KEGG organism pathway
Organism: Kribbella qitaiheensis (Prokaryotes > Bacteria > Actinomycetota > Kribbella)
The steps and any description are KEGG's general ones. This genome's genes are matched to them by orthology.

[Genes]
  F1D05_31320: hypothetical protein [K14211]
  F1D05_12720: phosphopyruvate hydratase [K01689; EC 4.2.1.11]

This pathway is Cytoskeleton in muscle cells - Kribbella qitaiheensis.
KEGG pathway kqi04820
Class: Cellular Processes > Cell motility
